Organism: Xenopus tropicalis

Receptors in cell-cell communication lists:
- cd248: listed by ConnectomeDB2025; inferred from the human pair; PMID 17986615
- cd44: listed by ConnectomeDB2025; inferred from the human pair; PMID 1730778
- col13a1: listed by ConnectomeDB2025; inferred from the human pair; PMID 11956183
- dpp4: listed by ConnectomeDB2025; inferred from the human pair; PMID 12716896
- flrt2: listed by ConnectomeDB2025; inferred from the human pair; PMID 24585683
- itga2: listed by ConnectomeDB2025; inferred from the human pair; PMID 7688313
- itga2b: listed by ConnectomeDB2025; inferred from the human pair; PMID 15031111, 26631735, 8663002
- itga3: listed by ConnectomeDB2025; inferred from the human pair; PMID 26318455
- itga4: listed by ConnectomeDB2025; inferred from the human pair; PMID 9117345
- itga5: listed by ConnectomeDB2025; inferred from the human pair; PMID 36812915, 9211865
- itga8: listed by ConnectomeDB2025; inferred from the human pair; PMID 7559467, 7626807
- itga9: listed by ConnectomeDB2025; inferred from the human pair; PMID 11839764
- itgav: listed by ConnectomeDB2025; inferred from the human pair; PMID 15031111, 1693626, 18599809, 33141174
- itgb1: listed by ConnectomeDB2025; inferred from the human pair; PMID 18599809, 26318455, 33962943, 36812915
- itgb3: listed by ConnectomeDB2025; inferred from the human pair; PMID 15031111, 26631735, 28092265
- itgb6: listed by ConnectomeDB2025; inferred from the human pair; PMID 1532572
- itgb7: listed by ConnectomeDB2025; inferred from the human pair; PMID 1372909
- itgb8: listed by ConnectomeDB2025; inferred from the human pair; PMID 7542940
- mag: listed by ConnectomeDB2025; inferred from the human pair; PMID 11423128
- sdc2: listed by ConnectomeDB2025; inferred from the human pair; PMID 10772816
- sdc4: listed by ConnectomeDB2025; inferred from the human pair; PMID 11731446
- tshr: listed by ConnectomeDB2025; inferred from the human pair; PMID 11981027

Ligand: fn1